Organism: Oryza minuta

Inferred computationally, by protein orthology, from the curated rice pathway; names of forms and residue numbers follow that pathway's proteins.

Steps:

Reaction 1: L-glutamine+2-oxaloglutarate+ 2 reduced ferredoxins->2 L-glutamate+2 oxidized ferredoxins
Inputs: 2 a reduced ferredoxin + L-Gln + 2OG
Outputs: 2 L-Glu + 2 an oxidized ferredoxin
Location: plastid stroma
Enzyme or catalyst: MiLcomp142352_c0_seq1, glutamate synthase (ferredoxin) activity (EC 1.4.7.1)
Where:
  L-Gln = L-glutamine zwitterion
  2OG = 2-oxoglutarate(2-)
  L-Glu = L-glutamate(1-)
Follows, from another pathway: Formation of L-Gln from L-Glu in cytosol

Participating genes (1): MiLcomp142352_c0_seq1

Name of the pathway: Glutamate biosynthesis V
Plant Reactome R-OMI-1119420; GO: L-glutamate biosynthetic process (GO:0097054)

Part of: Amino acid biosynthesis